A KEGG organism pathway
Organism: Pendulispora rubella (Prokaryotes > Bacteria > Myxococcota > Pendulispora)
Derived from the reference map by orthology, which does not show that the pathway is active here.

[Reactions]
Long-chain acyl-CoA + Primary alcohol => Wax ester. Long-chain acyl-CoA + Long-chain alcohol <=> CoA + Wax ester (R13459, EC 2.3.1.75). Catalysed by wax synthase / diacylglycerol O-acyltransferase: LVJ94_28235.
Long-chain acyl-CoA => Long-chain alcohol. Long-chain acyl-CoA + 2 NADPH + 2 H+ <=> Long-chain alcohol + 2 NADP+ + CoA (R10104, EC 1.2.1.84). Catalysed by alcohol-forming fatty acyl-CoA reductase: LVJ94_20220, LVJ94_33520.

The pathway described above: Cutin, suberine and wax biosynthesis - Pendulispora rubella
KEGG pathway prue00073
Class: Metabolism > Lipid metabolism
